G-protein mediated events

Organism: Sus scrofa
Source: Reactome R-SSC-112040

Inferred computationally, by protein orthology, from the curated human pathway; names of forms and residue numbers follow that pathway's proteins.

PMID: 9422713, 9218123

Parent pathway: Opioid Signalling
Child pathways:
- Adenylate cyclase inhibitory pathway
- Adenylate cyclase activating pathway
- PLC beta mediated events

Genes (sub-pathways included) (35): ADCY1, ADCY3, ADCY4, ADCY5, ADCY6, ADCY7, ADCY8, ADCY9, F1S0T0, GNA11, GNA14, GNAI1, GNAI2, GNAI3, GNAL, GNAQ, GNAT3, GRK2, MAPK1, PDE1A, PDE1B, PDE1C, PLA2G4A, PLCB1, PLCB2, PLCB3, PLCB4, PRKACA, PRKAR1A, PRKAR1B, PRKAR2A, PRKAR2B, PRKCA, PRKCD, PRKCG